# Otud5
Organism: Rattus norvegicus (translated from human by orthology)
Identifier: Q2YDU3
Protein name: OTU domain-containing protein 5

Regulation collected from pathway and interaction resources:
Phosphorylation at Ser177 by Csnk2a1 [PhosphoSite, SIGNOR; PMID 22245969]